A KEGG organism pathway
Organism: Amycolatopsis acidiphila (Prokaryotes > Bacteria > Actinomycetota > Amycolatopsis)
Genes are placed on KEGG's reference pathway by orthology. The organism may not use every step.

[Reactions]
- Propanoyl-CoA <=> Propenoyl-CoA. Electron-transferring flavoprotein + Propanoyl-CoA <=> Reduced electron-transferring flavoprotein + Propenoyl-CoA (R04432, EC 1.3.8.1). Catalysed by butyryl-CoA dehydrogenase: LWP59_24145.
- Propanoyl-CoA <=> Propenoyl-CoA. Propanoyl-CoA + Oxygen <=> Propenoyl-CoA + Hydrogen peroxide (R12356, EC 1.3.3.6). Catalysed by acyl-CoA oxidase: LWP59_33610.
- Propenoyl-CoA <=> 3-Hydroxypropionyl-CoA. 3-Hydroxypropionyl-CoA <=> Propenoyl-CoA + H2O (R03045, EC 4.2.1.17). Catalysed by enoyl-CoA hydratase: LWP59_02410, LWP59_23780, LWP59_32090; 3-hydroxyacyl-CoA dehydrogenase / enoyl-CoA hydratase / 3-hydroxybutyryl-CoA epimerase: LWP59_05915, LWP59_32950.
- 3-Oxopropanoate => Acetyl-CoA. 3-Oxopropanoate + CoA + NAD+ <=> Acetyl-CoA + CO2 + NADH + H+ (R00705, EC 1.2.1.18, 1.2.1.27). Catalysed by malonate-semialdehyde dehydrogenase (acetylating) / methylmalonate-semialdehyde dehydrogenase: LWP59_09500.
- 3-Oxopropanoate => Acetyl-CoA. 3-Oxopropanoate + CoA + NADP+ <=> Acetyl-CoA + CO2 + NADPH + H+ (R00706, EC 1.2.1.18). Catalysed by malonate-semialdehyde dehydrogenase (acetylating) / methylmalonate-semialdehyde dehydrogenase: LWP59_09500.
- beta-Alanine <=> 3-Oxopropanoate. beta-Alanine + 2-Oxoglutarate <=> 3-Oxopropanoate + L-Glutamate (R00908, EC 2.6.1.19). Catalysed by 4-aminobutyrate aminotransferase: LWP59_09495, LWP59_32925; 4-aminobutyrate aminotransferase / (S)-3-amino-2-methylpropionate transaminase / 5-aminovalerate transaminase: gabT (LWP59_07530).
- beta-Alanine => Pantothenate. ATP + (R)-Pantoate + beta-Alanine <=> AMP + Diphosphate + Pantothenate (R02473, EC 6.3.2.1). Catalysed by pantoate--beta-alanine ligase: panC (LWP59_36290).
- L-Aspartate => beta-Alanine. L-Aspartate <=> beta-Alanine + CO2 (R00489, EC 4.1.1.11, 4.1.1.15). Catalysed by aspartate 1-decarboxylase: LWP59_36285; glutamate decarboxylase: LWP59_36720.
- 5,6-Dihydrouracil <=> 3-Ureidopropionate. 5,6-Dihydrouracil + H2O <=> 3-Ureidopropionate (R02269, EC 3.5.2.2). Catalysed by dihydropyrimidinase: hydA (LWP59_09470).
- 3-Ureidopropionate <=> beta-Alanine. 3-Ureidopropionate + H2O <=> beta-Alanine + CO2 + Ammonia (R00905, EC 3.5.1.6). Catalysed by beta-ureidopropionase: LWP59_09475; beta-ureidopropionase / N-carbamoyl-L-amino-acid hydrolase: LWP59_05440, LWP59_18175.
- 3-Aminopropanal => beta-Alanine. 3-Aminopropanal + NAD+ + H2O <=> beta-Alanine + NADH + H+ (R00904, EC 1.2.1.3). Catalysed by aldehyde dehydrogenase (NAD+): LWP59_03970, LWP59_05860, LWP59_13095, LWP59_13525, LWP59_16635, LWP59_17330, LWP59_19670, LWP59_24075, LWP59_25425, LWP59_25775, LWP59_29845, LWP59_38530.
- 4-Aminobutyraldehyde => 4-Aminobutanoate. 4-Aminobutyraldehyde + NAD+ + H2O <=> 4-Aminobutanoate + NADH + H+ (R02549, EC 1.2.1.3). Catalysed by aldehyde dehydrogenase (NAD+): LWP59_03970, LWP59_05860, LWP59_13095, LWP59_13525, LWP59_16635, LWP59_17330, LWP59_19670, LWP59_24075, LWP59_25425, LWP59_25775, LWP59_29845, LWP59_38530.

[Compounds on the reference map, across all species]
Acetyl-CoA; L-Aspartate; Malonyl-CoA; beta-Alanine; Propanoyl-CoA; Uracil; L-Histidine; 3-Oxopropanoate; Spermidine; 4-Aminobutanoate; Malonate; Carnosine; 5,6-Dihydrouracil; 4-Aminobutyraldehyde; Spermine; Propynoate; Pantothenate; Propenoyl-CoA; 1,3-Diaminopropane; 3-Hydroxypropanoate; N-Acetyl-beta-alanine; beta-Alanyl-N(pi)-methyl-L-histidine; beta-Alanyl-CoA; 3-Ureidopropionate; D-4'-Phosphopantothenate; Quinolinate; beta-Alanyl-L-arginine; beta-Alanyl-L-lysine; 3-Aminopropanal; 3-Hydroxypropionyl-CoA; beta-Nitropropanoate; 3-Aminopropiononitrile

Name of this pathway: beta-Alanine metabolism - Amycolatopsis acidiphila
KEGG pathway aacd00410
Class: Metabolism > Metabolism of other amino acids

[Related pathways]
- Fatty acid biosynthesis; Pyrimidine metabolism; Alanine, aspartate and glutamate metabolism; Arginine and proline metabolism; Cyanoamino acid metabolism; Propanoate metabolism; Pantothenate and CoA biosynthesis
